A KEGG organism pathway
Organism: Neoarius graeffei (lesser salmon catfish) (Eukaryotes > Animals > Fishes > Siluriformes)
The steps and any description are KEGG's general ones. This genome's genes are matched to them by orthology.

## Reaction sequence 1
(1) L-Lysine => N6-(L-1,3-Dicarboxypropyl)-L-lysine. N6-(L-1,3-Dicarboxypropyl)-L-lysine + NADP+ + H2O <=> L-Lysine + 2-Oxoglutarate + NADPH + H+ (R00716, EC 1.5.1.8). Catalysed by alpha-aminoadipic semialdehyde synthase: aass (132881828).
(2) N6-(L-1,3-Dicarboxypropyl)-L-lysine <=> L-2-Aminoadipate 6-semialdehyde. N6-(L-1,3-Dicarboxypropyl)-L-lysine + NAD+ + H2O <=> L-Glutamate + L-2-Aminoadipate 6-semialdehyde + NADH + H+ (R02313, EC 1.5.1.9). Catalysed by alpha-aminoadipic semialdehyde synthase: aass.
(3) L-2-Aminoadipate 6-semialdehyde => L-2-Aminoadipate. L-2-Aminoadipate 6-semialdehyde + NAD+ + H2O <=> L-2-Aminoadipate + NADH + H+ (R03102, EC 1.2.1.31). Catalysed by aldehyde dehydrogenase family 7 member A1: aldh7a1 (132873286). Alternatively: L-2-Aminoadipate 6-semialdehyde + NADP+ + H2O <=> L-2-Aminoadipate + NADPH + H+ (R03103, EC 1.2.1.31). Catalysed by aldehyde dehydrogenase family 7 member A1: aldh7a1.
(4) L-2-Aminoadipate <=> 2-Oxoadipate. L-2-Aminoadipate + 2-Oxoglutarate <=> 2-Oxoadipate + L-Glutamate (R01939, EC 2.6.1.39). Catalysed by kynurenine/2-aminoadipate aminotransferase: aadat (132898255).
(5) 2-Oxoadipate + Enzyme N6-(lipoyl)lysine => [Dihydrolipoyllysine-residue succinyltransferase] S-glutaryldihydrolipoyllysine. 2-Oxoadipate + Enzyme N6-(lipoyl)lysine <=> [Dihydrolipoyllysine-residue succinyltransferase] S-glutaryldihydrolipoyllysine + CO2 (R01940, EC 1.2.4.-). Catalysed by 2-oxoadipate dehydrogenase E1 component: 132881718. Alternatively: 2-Oxoadipate + Thiamin diphosphate <=> 4-Carboxy-1-hydroxybutyryl-ThPP + CO2 (R13166, EC 1.2.4.-). Catalysed by 2-oxoadipate dehydrogenase E1 component: 132881718. Then: 4-Carboxy-1-hydroxybutyryl-ThPP + Enzyme N6-(lipoyl)lysine <=> [Dihydrolipoyllysine-residue succinyltransferase] S-glutaryldihydrolipoyllysine + Thiamin diphosphate (R13167, EC 1.2.4.-). Catalysed by 2-oxoadipate dehydrogenase E1 component: 132881718.
(6) [Dihydrolipoyllysine-residue succinyltransferase] S-glutaryldihydrolipoyllysine => Glutaryl-CoA. Glutaryl-CoA + Enzyme N6-(dihydrolipoyl)lysine <=> CoA + [Dihydrolipoyllysine-residue succinyltransferase] S-glutaryldihydrolipoyllysine (R02571, EC 2.3.1.61). Catalysed by 2-oxoglutarate dehydrogenase E2 component (dihydrolipoamide succinyltransferase): dlst (132894598).
Alternative to steps 5-6: 2-Oxoadipate => Glutaryl-CoA. 2-Oxoadipate + CoA + NAD+ <=> Glutaryl-CoA + CO2 + NADH + H+ (R01933, EC 1.2.1.-). Catalysed by dihydrolipoyl dehydrogenase: dldh (132881839); 2-oxoglutarate dehydrogenase E2 component (dihydrolipoamide succinyltransferase): dlst; 2-oxoadipate dehydrogenase E1 component: 132881718.
(7) New starting compound: Enzyme N6-(dihydrolipoyl)lysine => Enzyme N6-(lipoyl)lysine. Enzyme N6-(dihydrolipoyl)lysine + NAD+ <=> Enzyme N6-(lipoyl)lysine + NADH + H+ (R07618, EC 1.8.1.4). Catalysed by dihydrolipoyl dehydrogenase: dldh.
(8) From the product of step 6: Glutaryl-CoA => Crotonoyl-CoA. Glutaryl-CoA + Electron-transferring flavoprotein <=> Crotonoyl-CoA + Reduced electron-transferring flavoprotein + CO2 (R02488, EC 1.3.8.6). Catalysed by glutaryl-CoA dehydrogenase: gcdhb (132868577).
(9) Crotonoyl-CoA => (S)-3-Hydroxybutanoyl-CoA. (S)-3-Hydroxybutanoyl-CoA <=> Crotonoyl-CoA + H2O (R03026, EC 4.2.1.17). Catalysed by enoyl-CoA hydratase: echs1 (132888709); enoyl-CoA hydratase / 3-hydroxyacyl-CoA dehydrogenase / 3,2-trans-enoyl-CoA isomerase: ehhadh (132892078); enoyl-CoA hydratase / long-chain 3-hydroxyacyl-CoA dehydrogenase: hadhaa (132880885), hadhab (132894384).
(10) (S)-3-Hydroxybutanoyl-CoA <=> Acetoacetyl-CoA. (S)-3-Hydroxybutanoyl-CoA + NAD+ <=> Acetoacetyl-CoA + NADH + H+ (R01975, EC 1.1.1.35). Catalysed by 3-hydroxyacyl-CoA dehydrogenase: hadh (132889709); enoyl-CoA hydratase / 3-hydroxyacyl-CoA dehydrogenase / 3,2-trans-enoyl-CoA isomerase: ehhadh.

## Further reactions
Acetoacetyl-CoA => Acetyl-CoA. 2 Acetyl-CoA <=> CoA + Acetoacetyl-CoA (R00238, EC 2.3.1.9). Catalysed by acetyl-CoA C-acetyltransferase: acat1 (132873733), acat2 (132883873).
L-Pipecolate => (S)-2,3,4,5-Tetrahydropyridine-2-carboxylate. L-Pipecolate + Oxygen <=> (S)-2,3,4,5-Tetrahydropyridine-2-carboxylate + Hydrogen peroxide (R02204, EC 1.5.3.7). Catalysed by sarcosine oxidase / L-pipecolate oxidase: pipox (132901512).
Protein lysine => Procollagen 5-hydroxy-L-lysine. Protein lysine + 2-Oxoglutarate + Oxygen <=> Procollagen 5-hydroxy-L-lysine + Succinate + CO2 (R03376, EC 1.14.11.4). Catalysed by procollagen-lysine,2-oxoglutarate 5-dioxygenase 1: plod1a (132892933); procollagen-lysine,2-oxoglutarate 5-dioxygenase 2: plod2 (132887130); lysyl hydroxylase/galactosyltransferase/glucosyltransferase: plod3 (132896806).
Procollagen 5-hydroxy-L-lysine => 5-(D-Galactosyloxy)-L-lysine-procollagen. UDP-alpha-D-galactose + Procollagen 5-hydroxy-L-lysine <=> UDP + 5-(D-Galactosyloxy)-L-lysine-procollagen (R03380, EC 2.4.1.50). Catalysed by collagen beta-1,O-galactosyltransferase: colgalt1b (132866479), cercam (132873410), colgalt2a (132883751), colgalt2b (132893428), colgalt1a (132899938); lysyl hydroxylase/galactosyltransferase/glucosyltransferase: plod3.
L-Hydroxylysine => 5-Phosphooxy-L-lysine. GTP + L-Hydroxylysine <=> GDP + 5-Phosphooxy-L-lysine (R03378, EC 2.7.1.81). Catalysed by hydroxylysine kinase: 132898996, 132898997.
5-Phosphooxy-L-lysine => L-2-Aminoadipate 6-semialdehyde. 5-Phosphooxy-L-lysine + H2O <=> L-2-Aminoadipate 6-semialdehyde + Ammonia + Orthophosphate (R10270, EC 4.2.3.134). Catalysed by 5-phosphonooxy-L-lysine phospho-lyase: phykpl (132901462).
Protein lysine => Protein N6-methyl-L-lysine. Protein lysine + S-Adenosyl-L-methionine <=> Protein N6-methyl-L-lysine + S-Adenosyl-L-homocysteine (R03875, EC 2.1.1.354, 2.1.1.355, 2.1.1.356, 2.1.1.357, 2.1.1.359, 2.1.1.360, 2.1.1.361, 2.1.1.364, 2.1.1.367, 2.1.1.370, 2.1.1.371, 2.1.1.60). Catalysed by [histone H3]-lysine9 N-methyltransferase (ecotropic virus integration site 1 protein): mecom (132900912); [histone H3]-lysine4 N-trimethyltransferase ASH1L: ash1l (132870926); [histone H3]-lysine4 N-trimethyltransferase MLL1: kmt2a (132901458); [histone H3]-lysine4 N-trimethyltransferase MLL2: kmt2d (132897109); [histone H3]-lysine4 N-trimethyltransferase MLL3: kmt2ca (132887145), kmt2cb (132890892); [histone H3]-lysine4 N-trimethyltransferase MLL5: kmt2e (132870206); [histone H3]-lysine9 N-trimethyltransferase SUV39H: suv39h1a (132892541), suv39h1b (132893189); [histone H3]-lysine9 N-trimethyltransferase EHMT: ehmt1a (132872505), ehmt2 (132882182), ehmt1b (132895205); [histone H3]-lysine4 N-trimethyltransferase SETD1: setd1a (132868960), setd1ba (132873271), setd1bb (132892699); [histone H3]-lysine36 N-trimethyltransferase: setd2 (132886735); [histone H3]-lysine36 N-dimethyltransferase NSD2: nsd2 (132889324); [histone H3]-lysine4 N-dimethyltransferase / [histone H3]-lysine27 N-dimethyltransferase: nsd3 (132873376); [histone H3]-lysine4/36 N-trimethyltransferase SMYD: smyd2b (132872221), smyd1a (132875973), smyd1b (132893079), smyd2a (132894148), smyd3 (132894256); [histone H3]-lysine79 N-trimethyltransferase: dot1l (132899726); [histone H4]-lysine20 N-methyltransferase SETD8: kmt5aa (132873270); [histone H3]-lysine27 N-trimethyltransferase EZH2: ezh2 (132867217); [histone H3]-lysine4 N-methyltransferase: setd7 (132890440); [histone H3]-lysine9 N-trimethyltransferase PRDM2: prdm2b (132874684), prdm2a (132893231); [histone H3]-lysine36 N-dimethyltransferase SETMAR: setmar (132874429), 132888798, 132896946; [histone H3]-lysine4 N-trimethyltransferase MLL4: kmt2ba (132870921), kmt2bb (132901702); [histone H3]-lysine36 N-dimethyltransferase NSD1: nsd1a (132882098), nsd1b (132895679); [histone H3]-lysine27 N-trimethyltransferase EZH1: ezh1 (132868849); [histone H3]-lysine9 N-trimethyltransferase SETDB2: setdb2 (132866098); calmodulin-lysine N-methyltransferase: camkmt (132889285); [histone H4]-lysine20 N-methyltransferase PRDM6: prdm6 (132892525); [histone H3]-lysine4 N-trimethyltransferase PRDM7/9: 132864583, 132865872, 132865876, 132867678, 132867680, 132867683, 132867691, 132867693, 132867701, 132867702, 132867703, 132867718, 132867719, 132867736, 132870562, 132870570, 132870978, 132871002, 132871005, 132871006, 132871007, 132871023, 132874666, 132874668, 132874725, 132874727, 132874808, 132874809, 132875203, 132881595, 132882095, 132883069, 132883301, 132883309, 132883318, 132883557, 132883558, 132883586, 132885531, 132888206, 132888889, 132888890, 132888987, 132888988, 132889555, 132889556, 132889558, 132889559, 132889560, 132889967, 132890963, 132890973, 132890975, 132890976, 132891021, 132891022, 132891070, 132891477, 132891478, 132891479, 132891505, 132892676, 132892703, 132893449, 132893451, 132893568, 132894012, 132894013, 132894014, 132894041, 132894042, 132894120, 132894121, 132894123, 132894124, 132894125, 132894126, 132894681, 132896316, 132896406, 132896424, 132897226, prdm9 (132898085), 132899350, 132900878, 132901306, 132901307, 132901316, 132901322, 132901327, 132901335; [histone H3]-lysine9 N-methyltransferase: prdm16 (132892931).
Protein N6-methyl-L-lysine => Protein N6,N6-dimethyl-L-lysine. S-Adenosyl-L-methionine + Protein N6-methyl-L-lysine <=> S-Adenosyl-L-homocysteine + Protein N6,N6-dimethyl-L-lysine (R04866, EC 2.1.1.354, 2.1.1.355, 2.1.1.356, 2.1.1.357, 2.1.1.359, 2.1.1.360, 2.1.1.362, 2.1.1.370, 2.1.1.371, 2.1.1.60). Catalysed by [histone H3]-lysine4 N-trimethyltransferase ASH1L: ash1l; [histone H3]-lysine4 N-trimethyltransferase MLL1: kmt2a; [histone H3]-lysine4 N-trimethyltransferase MLL2: kmt2d; [histone H3]-lysine4 N-trimethyltransferase MLL3: kmt2ca, kmt2cb; [histone H3]-lysine4 N-trimethyltransferase MLL5: kmt2e; [histone H3]-lysine9 N-trimethyltransferase SUV39H: suv39h1a, suv39h1b; [histone H3]-lysine9 N-trimethyltransferase EHMT: ehmt1a, ehmt2, ehmt1b; [histone H3]-lysine4 N-trimethyltransferase SETD1: setd1a, setd1ba, setd1bb; [histone H3]-lysine36 N-trimethyltransferase: setd2; [histone H3]-lysine36 N-dimethyltransferase NSD2: nsd2; [histone H3]-lysine4 N-dimethyltransferase / [histone H3]-lysine27 N-dimethyltransferase: nsd3; [histone H3]-lysine4/36 N-trimethyltransferase SMYD: smyd2b, smyd1a, smyd1b, smyd2a, smyd3; [histone H3]-lysine79 N-trimethyltransferase: dot1l; [histone H4]-N-methyl-L-lysine20 N-methyltransferase: kmt5b (132888027); [histone H3]-lysine27 N-trimethyltransferase EZH2: ezh2; [histone H3]-lysine9 N-trimethyltransferase PRDM2: prdm2b, prdm2a; [histone H3]-lysine36 N-dimethyltransferase SETMAR: setmar, 132888798, 132896946; [histone H3]-lysine4 N-trimethyltransferase MLL4: kmt2ba, kmt2bb; [histone H3]-lysine36 N-dimethyltransferase NSD1: nsd1a, nsd1b; [histone H3]-lysine27 N-trimethyltransferase EZH1: ezh1; [histone H3]-lysine9 N-trimethyltransferase SETDB2: setdb2; calmodulin-lysine N-methyltransferase: camkmt; [histone H3]-lysine4 N-trimethyltransferase PRDM7/9: 132864583, 132865872, 132865876, 132867678, 132867680, 132867683, 132867691, 132867693, 132867701, 132867702, 132867703, 132867718, 132867719, 132867736, 132870562, 132870570, 132870978, 132871002, 132871005, 132871006, 132871007, 132871023, 132874666, 132874668, 132874725, 132874727, 132874808, 132874809, 132875203, 132881595, 132882095, 132883069, 132883301, 132883309, 132883318, 132883557, 132883558, 132883586, 132885531, 132888206, 132888889, 132888890, 132888987, 132888988, 132889555, 132889556, 132889558, 132889559, 132889560, 132889967, 132890963, 132890973, 132890975, 132890976, 132891021, 132891022, 132891070, 132891477, 132891478, 132891479, 132891505, 132892676, 132892703, 132893449, 132893451, 132893568, 132894012, 132894013, 132894014, 132894041, 132894042, 132894120, 132894121, 132894123, 132894124, 132894125, 132894126, 132894681, 132896316, 132896406, 132896424, 132897226, prdm9, 132899350, 132900878, 132901306, 132901307, 132901316, 132901322, 132901327, 132901335.
Protein N6,N6-dimethyl-L-lysine => Protein N6,N6,N6-trimethyl-L-lysine. S-Adenosyl-L-methionine + Protein N6,N6-dimethyl-L-lysine <=> S-Adenosyl-L-homocysteine + Protein N6,N6,N6-trimethyl-L-lysine (R04867, EC 2.1.1.354, 2.1.1.355, 2.1.1.356, 2.1.1.359, 2.1.1.360, 2.1.1.366, 2.1.1.60). Catalysed by [histone H3]-lysine4 N-trimethyltransferase ASH1L: ash1l; [histone H3]-lysine4 N-trimethyltransferase MLL1: kmt2a; [histone H3]-lysine4 N-trimethyltransferase MLL2: kmt2d; [histone H3]-lysine4 N-trimethyltransferase MLL3: kmt2ca, kmt2cb; [histone H3]-lysine4 N-trimethyltransferase MLL5: kmt2e; [histone H3]-lysine9 N-trimethyltransferase SUV39H: suv39h1a, suv39h1b; [histone H3]-lysine9 N-trimethyltransferase EHMT: ehmt1a, ehmt2, ehmt1b; [histone H3]-N6,N6-dimethyl-lysine9 N-methyltransferase: setdb1a (132870924), setdb1b (132886653); [histone H3]-lysine4 N-trimethyltransferase SETD1: setd1a, setd1ba, setd1bb; [histone H3]-lysine36 N-trimethyltransferase: setd2; [histone H3]-lysine36 N-dimethyltransferase NSD2: nsd2; [histone H3]-lysine4 N-dimethyltransferase / [histone H3]-lysine27 N-dimethyltransferase: nsd3; [histone H3]-lysine4/36 N-trimethyltransferase SMYD: smyd2b, smyd1a, smyd1b, smyd2a, smyd3; [histone H3]-lysine79 N-trimethyltransferase: dot1l; [histone H3]-lysine27 N-trimethyltransferase EZH2: ezh2; [histone H3]-lysine9 N-trimethyltransferase PRDM2: prdm2b, prdm2a; [histone H3]-lysine4 N-trimethyltransferase MLL4: kmt2ba, kmt2bb; [histone H3]-lysine36 N-dimethyltransferase NSD1: nsd1a, nsd1b; [histone H3]-lysine27 N-trimethyltransferase EZH1: ezh1; [histone H3]-lysine9 N-trimethyltransferase SETDB2: setdb2; calmodulin-lysine N-methyltransferase: camkmt; [histone H3]-lysine4 N-trimethyltransferase PRDM7/9: 132864583, 132865872, 132865876, 132867678, 132867680, 132867683, 132867691, 132867693, 132867701, 132867702, 132867703, 132867718, 132867719, 132867736, 132870562, 132870570, 132870978, 132871002, 132871005, 132871006, 132871007, 132871023, 132874666, 132874668, 132874725, 132874727, 132874808, 132874809, 132875203, 132881595, 132882095, 132883069, 132883301, 132883309, 132883318, 132883557, 132883558, 132883586, 132885531, 132888206, 132888889, 132888890, 132888987, 132888988, 132889555, 132889556, 132889558, 132889559, 132889560, 132889967, 132890963, 132890973, 132890975, 132890976, 132891021, 132891022, 132891070, 132891477, 132891478, 132891479, 132891505, 132892676, 132892703, 132893449, 132893451, 132893568, 132894012, 132894013, 132894014, 132894041, 132894042, 132894120, 132894121, 132894123, 132894124, 132894125, 132894126, 132894681, 132896316, 132896406, 132896424, 132897226, prdm9, 132899350, 132900878, 132901306, 132901307, 132901316, 132901322, 132901327, 132901335.
N6,N6,N6-Trimethyl-L-lysine => (3S)-3-Hydroxy-N6,N6,N6-trimethyl-L-lysine. N6,N6,N6-Trimethyl-L-lysine + 2-Oxoglutarate + Oxygen <=> (3S)-3-Hydroxy-N6,N6,N6-trimethyl-L-lysine + Succinate + CO2 (R03451, EC 1.14.11.8). Catalysed by trimethyllysine dioxygenase: tmlhe (132895076).
4-Trimethylammoniobutanal => 4-Trimethylammoniobutanoate. 4-Trimethylammoniobutanal + NAD+ + H2O <=> 4-Trimethylammoniobutanoate + NADH + H+ (R03283, EC 1.2.1.3, 1.2.1.47). Catalysed by aldehyde dehydrogenase (NAD+): aldh16a1 (132868993), 132872218, aldh3a2b (132895653), 132901476; aldehyde dehydrogenase family 9 member A1: aldh9a1b (132891253), aldh9a1a.1 (132893204); aldehyde dehydrogenase family 7 member A1: aldh7a1.
4-Trimethylammoniobutanoate => Carnitine. 4-Trimethylammoniobutanoate + 2-Oxoglutarate + Oxygen <=> Carnitine + Succinate + CO2 (R02397, EC 1.14.11.1). Catalysed by gamma-butyrobetaine dioxygenase: bbox1 (132874748).

Name of this pathway: Lysine degradation - Neoarius graeffei (lesser salmon catfish)
KEGG pathway ngra00310
Class: Metabolism > Amino acid metabolism

## Modules complete in this genome
Lysine degradation, lysine => saccharopine => acetoacetyl-CoA (M00032)
